Organism: Callithrix jacchus

Receptors in cell-cell communication lists:
- ITGA4: listed by ConnectomeDB2025; inferred from the human pair; PMID 17274987
- ITGB1: listed by ConnectomeDB2025; inferred from the human pair; PMID 17274987

Ligand: CD14